Organism: Rattus norvegicus (translated from human by orthology)

Regulation collected from pathway and interaction resources:
1. Psip1 activates [this gene product] [SPIKE; PMID 15238362]
2. E2f4 regulates transcription of [this gene product] [HTRIdb; PMID 17531812]

Target: Adh4
Identifier: A1L128